Organism: Aegilops tauschii
Source: PlantRegMap
Method: promoter scan with the factor's binding motif, no further support

Genes with the motif in their promoter (276):
EPlATAG00000000150 EPlATAG00000000230 EPlATAG00000000533 EPlATAG00000000536 EPlATAG00000000583 EPlATAG00000001222 EPlATAG00000001532 EPlATAG00000001680 EPlATAG00000001839 EPlATAG00000002399 EPlATAG00000002587 EPlATAG00000002958 F775_00272 F775_00311 F775_00323 F775_00483 F775_00626 F775_00667 F775_00697 F775_00736 F775_00747 F775_00766 F775_00813 F775_00919 F775_00956
F775_00959 F775_01040 F775_01051 F775_01055 F775_01073 F775_01105 F775_01113 F775_01367 F775_01376 F775_01388 F775_01454 F775_01504 F775_01528 F775_01637 F775_01710 F775_01780 F775_01824 F775_01911 F775_01995 F775_02040 F775_02191 F775_02219 F775_02445 F775_02498 F775_02616
F775_02886 F775_03011 F775_03169 F775_03187 F775_03275 F775_03430 F775_03492 F775_03523 F775_03611 F775_03617 F775_03683 F775_03696 F775_03742 F775_03804 F775_03832 F775_03891 F775_03987 F775_04080 F775_04105 F775_04179 F775_04460 F775_04580 F775_04766 F775_04948 F775_04951
F775_05727 F775_05884 F775_05917 F775_05943 F775_06018 F775_06139 F775_06151 F775_06208 F775_06351 F775_06566 F775_06707 F775_06723 F775_06886 F775_07081 F775_07164 F775_07421 F775_07433 F775_07697 F775_07853 F775_08027 F775_08144 F775_08316 F775_08417 F775_08482 F775_08873
F775_09164 F775_09194 F775_09215 F775_09233 F775_09291 F775_09314 F775_09481 F775_09706 F775_09962 F775_10031 F775_10209 F775_10253 F775_10266 F775_10470 F775_10623 F775_10822 F775_10864 F775_10866 F775_10969 F775_10992 F775_11372 F775_11577 F775_11821 F775_11915 F775_11924
F775_11950 F775_11956 F775_11980 F775_11986 F775_12187 F775_12340 F775_12548 F775_12588 F775_12698 F775_12721 F775_12877 F775_12924 F775_13143 F775_13191 F775_13317 F775_13630 F775_13984 F775_14094 F775_14108 F775_14126 F775_14182 F775_14218 F775_14618 F775_14805 F775_15136
F775_15460 F775_15573 F775_15732 F775_16012 F775_16047 F775_16333 F775_16338 F775_16416 F775_16588 F775_16618 F775_16696 F775_16984 F775_17214 F775_17353 F775_17681 F775_17950 F775_18085 F775_18164 F775_18299 F775_18608 F775_18940 F775_18953 F775_19036 F775_19068 F775_19306
F775_19334 F775_19366 F775_19756 F775_19758 F775_19837 F775_19873 F775_20068 F775_20082 F775_20272 F775_20360 F775_20436 F775_20498 F775_20540 F775_20645 F775_20703 F775_21114 F775_21365 F775_21463 F775_21621 F775_21980 F775_22036 F775_22182 F775_22207 F775_22602 F775_22916
F775_23038 F775_23111 F775_23148 F775_23211 F775_23227 F775_23475 F775_23551 F775_23966 F775_23982 F775_24401 F775_24432 F775_24896 F775_24903 F775_25161 F775_25177 F775_25329 F775_25565 F775_26511 F775_26788 F775_26910 F775_26986 F775_27016 F775_27119 F775_27240 F775_27488
F775_27512 F775_27560 F775_27687 F775_27950 F775_28010 F775_28020 F775_28093 F775_28226 F775_28291 F775_28521 F775_28556 F775_28941 F775_29208 F775_29258 F775_29468 F775_29614 F775_29716 F775_29785 F775_29800 F775_30172 F775_30199 F775_31336 F775_31460 F775_31463 F775_31675
F775_31720 F775_31797 F775_31830 F775_31856 F775_31910 F775_32003 F775_32424 F775_32951 F775_32960 F775_33036 F775_33133 F775_33286 F775_42651 F775_42692 F775_42706 F775_42885 F775_43099 F775_43121 F775_43195 F775_43311 F775_43518 F775_43665 F775_43901 F775_43964 F775_52371
F775_52477

Regulon: F775_25422 targets
